A KEGG organism pathway
Organism: Bacteroides pectinophilus (Prokaryotes > Bacteria > Clostridia > unclassified Eubacteriales)
Derived from the reference map by orthology, which does not show that the pathway is active here.

Interactions and regulation (reference wiring, genes placed by orthology):
  Sulfate/Thiosulfate is linked to NQ488_04575 [cysA] (relation type not given).
  Orthophosphate is linked to the complex of pstB + pstA + pstC + NQ488_02300 [pstS] (relation type not given).
  Lipopolysaccharide is linked to the complex of NQ488_00325 [wzt] + NQ488_00225 [wzm]/NQ488_07165 [wzm] (relation type not given).
  Teichoic acid is linked to NQ488_00320 [tagG] (relation type not given).
  Spermidine/Putrescine is linked to the complex of potA + NQ488_01705 [potB] + NQ488_01710 [potC] + NQ488_01715 [potD] (relation type not given).
  Fe3+ is linked to the complex of NQ488_01560 [afuC] + NQ488_01555 [afuB] + NQ488_01550 [afuA] (relation type not given).
  L-Arginine/L-Lysine/L-Histidine is linked to the complex of NQ488_11100 [artP] + NQ488_03155 [artR] (relation type not given).
  Maltose/Maltodextrin is linked to ugpC (relation type not given).
  Galactose oligosaccharide/Cyclomaltodextrin/Maltodextrin is linked to ugpC (relation type not given).
  L-Lysine is linked to the complex of NQ488_11090 [lysY] + NQ488_11095 [lysX1] (relation type not given).
  Melibiose/Raffinose/Isomaltotriose is linked to ugpC (relation type not given).
  Mannitol/D-Sorbitol is linked to ugpC (relation type not given).
  Sucrose/Maltose/alpha,alpha-Trehalose is linked to ugpC (relation type not given).
  Cellobiose is linked to ugpC (relation type not given).
  alpha-1,5-L-Arabinobiose/alpha-1,5-L-Arabinotriose/alpha-1,5-L-Arabinotetraose is linked to ugpC (relation type not given).
  Chitobiose is linked to ugpC (relation type not given).
  Fe(III)dicitrate is linked to NQ488_04580 [fecE] (relation type not given).
  D-Glucose/D-Mannose is linked to ugpC (relation type not given).
  Adenosine/Inosine/Uridine is linked to NQ488_03000 [bmpA] (relation type not given).
  Cobalt ion is linked to the complex of NQ488_08915 [cbiQ] + NQ488_08920 [cbiM] + NQ488_08910 [cbiO] (relation type not given).
  Nickel is linked to the complex of NQ488_08915 [cbiQ] + NQ488_08920 [cbiM] + NQ488_08910 [cbiO] (relation type not given).
  Biotin is linked to NQ488_02160 [bioY] (relation type not given).
  Biotin is linked to the complex of NQ488_12460 [ecfT] + NQ488_12470 [ecfA1] + NQ488_02160 [bioY] + NQ488_12465 [ecfA2] (relation type not given).

Genes:
  NQ488_04575: ATP-binding cassette domain-containing protein [K02045; EC 7.3.2.3]
  NQ488_01550: ABC transporter substrate-binding protein [K02012]
  NQ488_01555: iron ABC transporter permease [K02011]
  NQ488_01560: ABC transporter ATP-binding protein [K02010; EC 7.2.2.7]
  NQ488_01715: extracellular solute-binding protein [K11069]
  NQ488_01710: ABC transporter permease [K11070]
  NQ488_01705: ABC transporter permease [K11071]
  potA (NQ488_01700): polyamine ABC transporter ATP-binding protein [K11072; EC 7.6.2.11]
  ugpC (NQ488_02455): sn-glycerol-3-phosphate ABC transporter ATP-binding protein UgpC [K10112; EC 7.5.2.-]
  NQ488_03000: BMP family ABC transporter substrate-binding protein [K07335]
  NQ488_02300: phosphate ABC transporter substrate-binding protein [K02040]
  pstC (NQ488_02305): phosphate ABC transporter permease subunit PstC [K02037]
  pstA (NQ488_02310): phosphate ABC transporter permease PstA [K02038]
  pstB (NQ488_02315): phosphate ABC transporter ATP-binding protein PstB [K02036; EC 7.3.2.1]
  NQ488_11100: transporter substrate-binding domain-containing protein [K23059]
  NQ488_03155: amino acid ABC transporter ATP-binding protein [K23060; EC 7.4.2.1]
  NQ488_11095: amino acid ABC transporter permease [K17073]
  NQ488_11090: amino acid ABC transporter ATP-binding protein [K17076]
  NQ488_04580: ABC transporter ATP-binding protein [K23184; EC 7.2.2.18]
  NQ488_08920: energy-coupling factor ABC transporter permease [K02007]
  NQ488_08915: energy-coupling factor transporter transmembrane protein EcfT [K02008]
  NQ488_08910: energy-coupling factor ABC transporter ATP-binding protein [K02006]
  NQ488_02160: biotin transporter BioY [K03523]
  NQ488_12460: energy-coupling factor transporter transmembrane protein EcfT [K16785]
  NQ488_12470: energy-coupling factor transporter ATPase [K16786; EC 7.-.-.-]
  NQ488_12465: energy-coupling factor transporter ATPase [K16787; EC 7.-.-.-]
  NQ488_00225: ABC transporter permease [K09690]
  NQ488_07165: ABC transporter permease [K09690]
  NQ488_00325: ABC transporter ATP-binding protein [K09691; EC 7.5.2.14]
  NQ488_00320: ABC transporter permease [K09692]
  NQ488_11245: lantibiotic immunity ABC transporter MutE/EpiE family permease subunit [K20491]
  NQ488_11240: lantibiotic immunity ABC transporter MutG family permease subunit [K20492]
  NQ488_11250: lantibiotic protection ABC transporter ATP-binding protein [K20490]
  ftsX (NQ488_02470): permease-like cell division protein FtsX [K09811]
  ftsE (NQ488_02465): cell division ATP-binding protein FtsE [K09812]
  NQ488_03200: ABC transporter ATP-binding protein [K16921]
  NQ488_04535: ABC transporter ATP-binding protein/permease [K14698; EC 7.-.-.-]
  NQ488_04540: ABC transporter ATP-binding protein/permease [K14699; EC 7.-.-.-]
  NQ488_04005: ABC transporter ATP-binding protein/permease [K11085; EC 7.5.2.6]
  NQ488_01100: ABC transporter ATP-binding protein/permease [K18889]
  NQ488_01105: ABC transporter ATP-binding protein/permease [K18890]
  NQ488_03400: ABC transporter ATP-binding protein/permease [K18887]
  NQ488_09725: ABC transporter ATP-binding protein/permease [K18887]
  NQ488_11935: ABC transporter ATP-binding protein/permease [K18887]
  NQ488_13420: ABC transporter ATP-binding protein/permease [K18887]
  NQ488_13650: ABC transporter ATP-binding protein/permease [K18887]
  NQ488_03405: ABC transporter ATP-binding protein/permease [K18888]
  NQ488_09730: ABC transporter ATP-binding protein/permease [K18888]
  NQ488_10915: ABC transporter ATP-binding protein/permease [K18888]
  NQ488_11930: ABC transporter ATP-binding protein/permease [K18888]
  NQ488_13415: ABC transporter ATP-binding protein/permease [K18888]
  NQ488_13645: ABC transporter ATP-binding protein/permease [K18888]

The pathway described above: ABC transporters - Bacteroides pectinophilus
KEGG pathway bpen02010
Class: Environmental Information Processing > Membrane transport
